Organism: Suipraeoptans intestinalis. Proteins placed by automatic annotation (unreviewed entries).

Sub-pathway: FAD from FMN
Step 1 of 1: FAD synthase (EC 2.7.7.2); riboflavin kinase (EC 2.7.1.26). Genes: FYJ34_01390 (A0A6N7UQW3)
  FMN + ATP + H(+) = FAD + diphosphate [RHEA:17237]
  riboflavin + ATP = FMN + ADP + H(+) [RHEA:14357]

Pathway: FAD biosynthesis (cofactor biosynthesis) in Suipraeoptans intestinalis.
